Organism: Zoysia japonica ssp. nagirizaki
Source: MapMan bin assignment (PLAZA 5.0)

Triacylglycerol lipase activities (17):
Zjn_sc00004.1.g00470.1.sm.mkhc, Zjn_sc00005.1.g01960.1.sm.mkhc, Zjn_sc00007.1.g03720.1.am.mk, Zjn_sc00008.1.g10850.1.am.mk, Zjn_sc00009.1.g11140.1.sm.mkhc, Zjn_sc00016.1.g04140.1.sm.mkhc, Zjn_sc00023.1.g05340.1.am.mk, Zjn_sc00032.1.g01620.1.sm.mk, Zjn_sc00040.1.g04570.1.sm.mk, Zjn_sc00055.1.g01060.1.am.mk, Zjn_sc00062.1.g00560.1.sm.mkhc, Zjn_sc00069.1.g00930.1.sm.mk, Zjn_sc00070.1.g00190.1.am.mkhc, Zjn_sc00078.1.g01390.1.am.mk, Zjn_sc00094.1.g00780.1.sm.mkhc, Zjn_sc00113.1.g00350.1.am.mk, Zjn_sc00246.1.g00060.1.am.mk

Phospholipase activities (60):
Zjn_sc00002.1.g07350.1.am.mk, Zjn_sc00003.1.g05930.1.sm.mk, Zjn_sc00003.1.g06130.1.am.mk, Zjn_sc00005.1.g02150.1.am.mkhc, Zjn_sc00005.1.g08940.1.sm.mkhc, Zjn_sc00006.1.g00540.1.sm.mkhc, Zjn_sc00007.1.g10520.1.sm.mk, Zjn_sc00008.1.g05890.1.am.mkhc, Zjn_sc00009.1.g03660.1.am.mk, Zjn_sc00009.1.g08860.1.sm.mkhc, Zjn_sc00010.1.g00530.1.am.mkhc, Zjn_sc00010.1.g00600.1.am.mk, Zjn_sc00011.1.g05600.1.sm.mkhc, Zjn_sc00012.1.g00960.1.am.mk, Zjn_sc00013.1.g09040.1.sm.mkhc, Zjn_sc00013.1.g10300.1.sm.mk, Zjn_sc00015.1.g03650.1.sm.mkhc, Zjn_sc00015.1.g03670.1.sm.mkhc, Zjn_sc00015.1.g03680.1.sm.mkhc, Zjn_sc00016.1.g03440.1.am.mk, Zjn_sc00016.1.g06010.1.sm.mk, Zjn_sc00018.1.g03310.1.am.mkhc, Zjn_sc00019.1.g02900.1.sm.mk, Zjn_sc00019.1.g02930.1.am.mk, Zjn_sc00022.1.g06820.1.sm.mk,
Zjn_sc00025.1.g00460.1.sm.mk, Zjn_sc00027.1.g01090.1.sm.mk, Zjn_sc00029.1.g03880.1.am.mk, Zjn_sc00034.1.g00780.1.am.mk, Zjn_sc00034.1.g04190.1.am.mk, Zjn_sc00036.1.g00670.1.am.mk, Zjn_sc00036.1.g00690.1.sm.mk, Zjn_sc00036.1.g00700.1.sm.mkhc, Zjn_sc00043.1.g01280.1.am.mk, Zjn_sc00052.1.g00070.1.am.mk, Zjn_sc00052.1.g00080.1.sm.mk, Zjn_sc00060.1.g00190.1.sm.mkhc, Zjn_sc00063.1.g02360.1.am.mk, Zjn_sc00065.1.g01480.1.am.mk, Zjn_sc00065.1.g01500.1.sm.mk, Zjn_sc00066.1.g00110.1.sm.mkhc, Zjn_sc00067.1.g00650.1.sm.mk, Zjn_sc00071.1.g00470.1.am.mkhc, Zjn_sc00080.1.g00480.1.am.mk, Zjn_sc00080.1.g01010.1.am.mk, Zjn_sc00080.1.g01020.1.am.mk, Zjn_sc00080.1.g01030.1.sm.mkhc, Zjn_sc00082.1.g00310.1.am.mk, Zjn_sc00082.1.g00370.1.am.mk, Zjn_sc00087.1.g00550.1.am.mk,
Zjn_sc00105.1.g01160.1.sm.mk, Zjn_sc00106.1.g01030.1.am.mkhc, Zjn_sc00106.1.g01040.1.sm.mkhc, Zjn_sc00106.1.g01080.1.sm.mk, Zjn_sc00109.1.g00260.1.am.mk, Zjn_sc00128.1.g00110.1.am.mk, Zjn_sc00133.1.g00100.1.sm.mk, Zjn_sc00150.1.g00350.1.sm.mkhc, Zjn_sc00209.1.g00370.1.am.mk, Zjn_sc05399.1.g00010.1.am.mk

Fatty acid (26):
Zjn_sc00001.1.g01030.1.am.mkhc, Zjn_sc00001.1.g08150.1.am.mk, Zjn_sc00002.1.g04170.1.sm.mkhc, Zjn_sc00002.1.g15250.1.sm.mkhc, Zjn_sc00003.1.g02910.1.sm.mkhc, Zjn_sc00003.1.g13110.1.sm.mkhc, Zjn_sc00004.1.g06730.1.am.mk, Zjn_sc00004.1.g06740.1.am.mk, Zjn_sc00004.1.g06750.1.sm.mkhc, Zjn_sc00004.1.g10040.1.sm.mkhc, Zjn_sc00006.1.g00250.1.sm.mkhc, Zjn_sc00007.1.g00810.1.am.mkhc, Zjn_sc00009.1.g02140.1.sm.mkhc, Zjn_sc00013.1.g05780.1.sm.mkhc, Zjn_sc00017.1.g07880.1.am.mkhc, Zjn_sc00023.1.g03040.1.am.mkhc, Zjn_sc00023.1.g03050.1.am.mkhc, Zjn_sc00027.1.g03950.1.sm.mk, Zjn_sc00034.1.g02550.1.am.mkhc, Zjn_sc00041.1.g00280.1.am.mkhc, Zjn_sc00047.1.g02190.1.sm.mkhc, Zjn_sc00050.1.g00050.1.sm.mkhc, Zjn_sc00067.1.g00660.1.sm.mkhc, Zjn_sc00088.1.g00470.1.sm.mkhc, Zjn_sc00107.1.g01050.1.sm.mk,
Zjn_sc00111.1.g00240.1.sm.mkhc

Glycerol (7):
Zjn_sc00034.1.g01530.1.sm.mk, Zjn_sc00004.1.g11750.1.am.mkhc, Zjn_sc00089.1.g00030.1.sm.mkhc, Zjn_sc00125.1.g00090.1.sm.mkhc, Zjn_sc00040.1.g02620.1.sm.mkhc, Zjn_sc00009.1.g09360.1.sm.mkhc, Zjn_sc00027.1.g05950.1.sm.mkhc

Sphingolipid (12):
Zjn_sc00001.1.g06770.1.sm.mkhc, Zjn_sc00001.1.g11000.1.sm.mkhc, Zjn_sc00008.1.g11070.1.sm.mkhc, Zjn_sc00009.1.g09920.1.am.mkhc, Zjn_sc00014.1.g01010.1.sm.mkhc, Zjn_sc00017.1.g07360.1.sm.mkhc, Zjn_sc00026.1.g01340.1.am.mk, Zjn_sc00031.1.g04170.1.am.mkhc, Zjn_sc00043.1.g01380.1.sm.mkhc, Zjn_sc00043.1.g03810.1.am.mk, Zjn_sc00133.1.g00420.1.sm.mkhc, Zjn_sc00150.1.g00290.1.am.mkhc

MapMan bin: Lipid metabolism > lipid degradation
Identifier: 5.7
Parent bin: Lipid metabolism
Child terms with annotated genes: Lipid metabolism > lipid degradation > triacylglycerol lipase activities (17); Lipid metabolism > lipid degradation > phospholipase activities (60); Lipid metabolism > lipid degradation > fatty acid degradation (26); Lipid metabolism > lipid degradation > glycerol metabolism (7); Lipid metabolism > lipid degradation > sphingolipid degradation (12)
